Organism: Vreelandella subterranea. Proteins placed by automatic annotation (unreviewed entries).

Sub-pathway: L-leucine from 3-methyl-2-oxobutanoate
Step 1 of 4: 2-isopropylmalate synthase (EC 2.3.3.13). Genes: leuA (SAMN04487958_102215, A0A1H9R3B7)
  3-methyl-2-oxobutanoate + acetyl-CoA + H2O = (2S)-2-isopropylmalate + CoA + H(+) [RHEA:21524]
Step 2 of 4: 3-isopropylmalate dehydratase (EC 4.2.1.33). Genes: leuC (SAMN04487958_10987, A0A1H9VG58), leuD (SAMN04487958_10988, A0A1H9VGA5)
  (2R,3S)-3-isopropylmalate = (2S)-2-isopropylmalate [RHEA:32287]
Step 3 of 4: 3-isopropylmalate dehydrogenase (EC 1.1.1.85). Genes: leuB (SAMN04487958_10989, A0A1H9VG16)
  (2R,3S)-3-isopropylmalate + NAD(+) = 4-methyl-2-oxopentanoate + CO2 + NADH [RHEA:32271]
Step 4 of 4: branched-chain-amino-acid transaminase (EC 2.6.1.42). Genes: SAMN04487958_10677 (A0A1H9U4Y9)
  L-leucine + 2-oxoglutarate = 4-methyl-2-oxopentanoate + L-glutamate [RHEA:18321]
  L-valine + 2-oxoglutarate = 3-methyl-2-oxobutanoate + L-glutamate [RHEA:24813]
  L-isoleucine + 2-oxoglutarate = (S)-3-methyl-2-oxopentanoate + L-glutamate [RHEA:24801]
Step 4 of 4: branched-chain-amino-acid transaminase (EC 2.6.1.42). Genes: ilvE (SAMN04487958_11920, A0A1H9WPR5)
  L-isoleucine + 2-oxoglutarate = (S)-3-methyl-2-oxopentanoate + L-glutamate [RHEA:24801]
  L-valine + 2-oxoglutarate = 3-methyl-2-oxobutanoate + L-glutamate [RHEA:24813]
  L-leucine + 2-oxoglutarate = 4-methyl-2-oxopentanoate + L-glutamate [RHEA:18321]

Pathway: L-leucine biosynthesis (amino-acid biosynthesis) in Vreelandella subterranea.
